Organism: Metschnikowia pulcherrima. Proteins placed by automatic annotation (unreviewed entries).

Other members. Genes: HF325_003276 (A0A8H7GTC8)

Pathway: protein lipoylation via exogenous pathway (protein modification) in Metschnikowia pulcherrima.
